Pentose phosphate pathway - Comamonas resistens
KEGG pathway crj00030
Organism: Comamonas resistens (Prokaryotes > Bacteria > Betaproteobacteria > Comamonas)
The steps and any description are KEGG's general ones. This genome's genes are matched to them by orthology.
Class: Metabolism > Carbohydrate metabolism

[Pentose phosphate pathway, non-oxidative phase, fructose-6P => ribose-5P (module M00007, complete in this genome)]
1. D-Fructose 6-phosphate + D-Glyceraldehyde 3-phosphate <=> D-Erythrose 4-phosphate + D-Xylulose 5-phosphate (R01067, EC 2.2.1.1). Catalysed by transketolase: tkt (QMY55_23680).
2. D-Erythrose 4-phosphate + D-Fructose 6-phosphate <=> Sedoheptulose 7-phosphate + D-Glyceraldehyde 3-phosphate. Sedoheptulose 7-phosphate + D-Glyceraldehyde 3-phosphate <=> D-Erythrose 4-phosphate + D-Fructose 6-phosphate (R08575, EC 2.2.1.2). Catalysed by transaldolase: tal (QMY55_03635).
3. Sedoheptulose 7-phosphate + D-Glyceraldehyde 3-phosphate <=> D-Ribose 5-phosphate + D-Xylulose 5-phosphate (R01641, EC 2.2.1.1). Catalysed by transketolase: tkt.
4. D-Xylulose 5-phosphate <=> D-Ribulose 5-phosphate. D-Ribulose 5-phosphate <=> D-Xylulose 5-phosphate (R01529, EC 5.1.3.1). Catalysed by ribulose-phosphate 3-epimerase: rpe (QMY55_22865).
5. D-Ribulose 5-phosphate <=> D-Ribose 5-phosphate. D-Ribose 5-phosphate <=> D-Ribulose 5-phosphate (R01056, EC 5.3.1.6). Catalysed by ribose 5-phosphate isomerase A: rpiA (QMY55_11505).

[Pentose phosphate pathway (Pentose phosphate cycle) (module M00004, partly present)]
1. beta-D-Glucose 6-phosphate => D-Glucono-1,5-lactone 6-phosphate. Reaction R02736 or R10907. No gene is listed for this step.
2. D-Glucono-1,5-lactone 6-phosphate => 6-Phospho-D-gluconate. Reaction R02035. No gene is listed for this step.
3. 6-Phospho-D-gluconate => D-Ribulose 5-phosphate. Reaction R01528 or R10221. No gene is listed for this step.
4. D-Ribulose 5-phosphate <=> D-Xylulose 5-phosphate. Reaction R01529 (rpe), as in step 4 of module M00007.
5. From the product of step 3: D-Ribulose 5-phosphate <=> D-Ribose 5-phosphate. Reaction R01056 (rpiA), as in step 5 of module M00007.
6. D-Ribose 5-phosphate + D-Xylulose 5-phosphate <=> Sedoheptulose 7-phosphate + D-Glyceraldehyde 3-phosphate. Reaction R01641 (tkt), as in step 3 of module M00007.
7. Sedoheptulose 7-phosphate + D-Glyceraldehyde 3-phosphate <=> D-Erythrose 4-phosphate + D-Fructose 6-phosphate. Reaction R08575 (tal), as in step 2 of module M00007.
8. D-Erythrose 4-phosphate + D-Xylulose 5-phosphate <=> D-Fructose 6-phosphate + D-Glyceraldehyde 3-phosphate. Reaction R01067 (tkt), as in step 1 of module M00007.
9. D-Fructose 6-phosphate <=> alpha-D-Glucose 6-phosphate. alpha-D-Glucose 6-phosphate <=> D-Fructose 6-phosphate (R13199, EC 5.3.1.9). Catalysed by glucose-6-phosphate isomerase: pgi (QMY55_03630).
10. alpha-D-Glucose 6-phosphate <=> beta-D-Glucose 6-phosphate (R02739, EC 5.3.1.9). Catalysed by glucose-6-phosphate isomerase: pgi.

[Formaldehyde assimilation, ribulose monophosphate pathway (module M00345, partly present)]
1. D-Ribulose 5-phosphate + Formaldehyde <=> D-arabino-Hex-3-ulose 6-phosphate. Reaction R05338. No gene is listed for this step.
2. D-arabino-Hex-3-ulose 6-phosphate <=> D-Fructose 6-phosphate. Reaction R05339. No gene is listed for this step.
3. D-Fructose 6-phosphate => D-Fructose 1,6-bisphosphate. ATP + D-Fructose 6-phosphate <=> ADP + D-Fructose 1,6-bisphosphate (R00756, EC 2.7.1.11). Catalysed by ATP-dependent phosphofructokinase / diphosphate-dependent phosphofructokinase: QMY55_05435.
4. D-Fructose 1,6-bisphosphate <=> D-Glyceraldehyde 3-phosphate. D-Fructose 1,6-bisphosphate <=> Glycerone phosphate + D-Glyceraldehyde 3-phosphate (R01068, EC 4.1.2.13). Catalysed by fructose-bisphosphate aldolase, class II: fba (QMY55_23620).

[Entner-Doudoroff pathway, glucose-6P => glyceraldehyde-3P + pyruvate (module M00008, partly present)]
1. beta-D-Glucose 6-phosphate => D-Glucono-1,5-lactone 6-phosphate. Reaction R02736. No gene is listed for this step.
2. D-Glucono-1,5-lactone 6-phosphate => 6-Phospho-D-gluconate. Reaction R02035. No gene is listed for this step.
3. 6-Phospho-D-gluconate => 2-Dehydro-3-deoxy-6-phospho-D-gluconate. 6-Phospho-D-gluconate <=> 2-Dehydro-3-deoxy-6-phospho-D-gluconate + H2O (R02036, EC 4.2.1.12). Catalysed by phosphogluconate dehydratase: edd (QMY55_16805).
4. 2-Dehydro-3-deoxy-6-phospho-D-gluconate <=> D-Glyceraldehyde 3-phosphate + Pyruvate (R05605, EC 4.1.2.14). Catalysed by 2-dehydro-3-deoxyphosphogluconate aldolase / (4S)-4-hydroxy-2-oxoglutarate aldolase: eda (QMY55_16810).

[Further reactions]
- D-Ribose 5-phosphate <=> 5-Phospho-alpha-D-ribose 1-diphosphate. ATP + D-Ribose 5-phosphate <=> AMP + 5-Phospho-alpha-D-ribose 1-diphosphate (R01049, EC 2.7.6.1). Catalysed by ribose-phosphate pyrophosphokinase: QMY55_04250.
- D-Fructose 6-phosphate <=> D-Fructose 1,6-bisphosphate. Diphosphate + D-Fructose 6-phosphate <=> Orthophosphate + D-Fructose 1,6-bisphosphate (R00764, EC 2.7.1.90). Catalysed by ATP-dependent phosphofructokinase / diphosphate-dependent phosphofructokinase: QMY55_05435.
- D-Fructose 1,6-bisphosphate => D-Fructose 6-phosphate. D-Fructose 1,6-bisphosphate + H2O <=> D-Fructose 6-phosphate + Orthophosphate (R00762, EC 3.1.3.11). Catalysed by fructose-1,6-bisphosphatase I: QMY55_14525.
- alpha-D-Glucose 6-phosphate <=> beta-D-Fructose 6-phosphate (R02740, EC 5.3.1.9). Catalysed by glucose-6-phosphate isomerase: pgi.
- D-Gluconic acid => 6-Phospho-D-gluconate. ATP + D-Gluconic acid <=> ADP + 6-Phospho-D-gluconate (R01737, EC 2.7.1.12). Catalysed by gluconokinase: QMY55_16785.
- D-Gluconic acid <=> 2-Keto-D-gluconic acid. D-Gluconic acid + NADP+ <=> 2-Keto-D-gluconic acid + NADPH + H+ (R01739, EC 1.1.1.215). Catalysed by glyoxylate/hydroxypyruvate/2-ketogluconate reductase: QMY55_07505.
- D-Gluconic acid => 2-Keto-D-gluconic acid. D-Gluconic acid + FAD <=> 2-Keto-D-gluconic acid + FADH2 (R01741, EC 1.1.99.3). Catalysed by gluconate 2-dehydrogenase alpha chain: QMY55_23085; gluconate 2-dehydrogenase gamma chain: QMY55_23080.
- D-Glycerate => 2-Phospho-D-glycerate. D-Glycerate + ATP <=> 2-Phospho-D-glycerate + ADP (R08572, EC 2.7.1.165). Catalysed by glycerate 2-kinase: QMY55_18230.

[Modules complete in this genome]
- PRPP biosynthesis, ribose-5P => PRPP (M00005)
- Pentose phosphate pathway, non-oxidative phase, fructose-6P => ribose-5P (M00007)
